A KEGG organism pathway
Organism: Dolichospermum compactum (Prokaryotes > Bacteria > Cyanobacteriota > Dolichospermum)
Genes are placed on KEGG's reference pathway by orthology. The organism may not use every step.
Only part of this genome's gene assignments is listed here.

[Reactions]
  L-Methionine => S-Adenosyl-L-methionine. Orthophosphate + Diphosphate + S-Adenosyl-L-methionine <=> ATP + L-Methionine + H2O (R00177, EC 2.5.1.6). Catalysed by S-adenosylmethionine synthetase: NIES806_07320.

Name of this pathway: Biosynthesis of various plant secondary metabolites - Dolichospermum compactum
KEGG pathway dcm00999
Class: Metabolism > Biosynthesis of other secondary metabolites
